Pathway: Naphthalene degradation - Chitinibacter mangrovi
KEGG pathway cmav00626
Organism: Chitinibacter mangrovi (Prokaryotes > Bacteria > Betaproteobacteria > Chitinibacter)
Genes are placed on KEGG's reference pathway by orthology. The organism may not use every step.
Only part of this genome's gene assignments is listed here.
Class: Metabolism > Xenobiotics biodegradation and metabolism

Reactions
1-Hydroxymethylnaphthalene => 1-Naphthaldehyde. 1-Hydroxymethylnaphthalene + NAD+ <=> 1-Naphthaldehyde + NADH + H+ (R06917, EC 1.1.1.1). Catalysed by acetaldehyde dehydrogenase / alcohol dehydrogenase: adhE (ABHF33_16580).
(2-Naphthyl)methanol => 2-Naphthaldehyde. (2-Naphthyl)methanol + NAD+ <=> 2-Naphthaldehyde + NADH + H+ (R06927, EC 1.1.1.1). Catalysed by acetaldehyde dehydrogenase / alcohol dehydrogenase: adhE.
